Cobalamine/B12 biosynthesis in Barnesiella viscericola DSM 18177 C46

Genome GCF_000512915.1 (Bacteroidota); 1 of 24 orthologous groups present.

- PduO, Cob(II)alamin adenosyltransferase (COG2096; EC 2.5.1.17): BARVI_RS06585 (WP_025278473.1, 186 aa)
  (1) 2 cob(II)alamin + reduced [electron-transfer flavoprotein] + 2 ATP = 2 adenosylcob(III)alamin + 2 triphosphate + oxidized [electron-transfer flavoprotein] + 3 H(+). (2) 2 cob(II)yrinate a,c diamide + reduced [electron-transfer flavoprotein] + 2 ATP = 2 adenosylcob(III)yrinate a,c-diamide + 2 triphosphate + oxidized [electron-transfer flavoprotein] + 3 H(+)
Not found in this genome: CysG (COG0007), CobF (COG2243), CobJ (COG1010), CobM (COG2875), CobK (COG2099), CobL (COG2241), CobL (COG2242), CobH (COG2082), CobB (COG1797), CobN (COG1429), CobT2 (COG4547), BtuR (COG2109), CobQ (COG1492), CbiB (COG1270), CobY (COG2266), CobU (COG2087), CobS (COG0368), CbiK (COG4822), SirB (COG2138), CbiG (COG2073), CbiD (COG1903), CobT (COG2038), CbiZ (COG1865)
